A KEGG organism pathway
Organism: Coccidioides immitis (Eukaryotes > Fungi > Ascomycetes > Eurotiomycetes)
The steps and any description are KEGG's general ones. This genome's genes are matched to them by orthology.

## Reaction sequence 1
1) beta-D-Glucose 6-phosphate => D-Glucono-1,5-lactone 6-phosphate. beta-D-Glucose 6-phosphate + NADP+ <=> D-Glucono-1,5-lactone 6-phosphate + NADPH + H+ (R02736, EC 1.1.1.363, 1.1.1.49). Catalysed by glucose-6-phosphate 1-dehydrogenase: CIMG_07661. Alternatively: beta-D-Glucose 6-phosphate + NAD+ <=> D-Glucono-1,5-lactone 6-phosphate + NADH + H+ (R10907, EC 1.1.1.363). Catalysed by glucose-6-phosphate 1-dehydrogenase: CIMG_07661.
2) D-Glucono-1,5-lactone 6-phosphate => 6-Phospho-D-gluconate. D-Glucono-1,5-lactone 6-phosphate + H2O <=> 6-Phospho-D-gluconate (R02035, EC 3.1.1.31). Catalysed by 6-phosphogluconolactonase: CIMG_04852.
3) 6-Phospho-D-gluconate => D-Ribulose 5-phosphate. 6-Phospho-D-gluconate + NADP+ <=> D-Ribulose 5-phosphate + CO2 + NADPH + H+ (R01528, EC 1.1.1.44). Catalysed by 6-phosphogluconate dehydrogenase: CIMG_01153. Alternatively: 6-Phospho-D-gluconate + NAD+ <=> D-Ribulose 5-phosphate + CO2 + NADH + H+ (R10221, EC 1.1.1.343). Catalysed by 6-phosphogluconate dehydrogenase: CIMG_01153.
4) D-Ribulose 5-phosphate <=> D-Xylulose 5-phosphate (R01529, EC 5.1.3.1). Catalysed by ribulose-phosphate 3-epimerase: CIMG_01413.
5) From the product of step 3: D-Ribulose 5-phosphate <=> D-Ribose 5-phosphate. D-Ribose 5-phosphate <=> D-Ribulose 5-phosphate (R01056, EC 5.3.1.6). Catalysed by ribose 5-phosphate isomerase A: CIMG_09662; ribose 5-phosphate isomerase B: CIMG_07932.
6) D-Ribose 5-phosphate + D-Xylulose 5-phosphate <=> Sedoheptulose 7-phosphate + D-Glyceraldehyde 3-phosphate. Sedoheptulose 7-phosphate + D-Glyceraldehyde 3-phosphate <=> D-Ribose 5-phosphate + D-Xylulose 5-phosphate (R01641, EC 2.2.1.1). Catalysed by transketolase: CIMG_09601.
7) Sedoheptulose 7-phosphate + D-Glyceraldehyde 3-phosphate <=> D-Erythrose 4-phosphate + D-Fructose 6-phosphate (R08575, EC 2.2.1.2). Catalysed by transaldolase: CIMG_06675.
8) D-Erythrose 4-phosphate + D-Xylulose 5-phosphate <=> D-Fructose 6-phosphate + D-Glyceraldehyde 3-phosphate. D-Fructose 6-phosphate + D-Glyceraldehyde 3-phosphate <=> D-Erythrose 4-phosphate + D-Xylulose 5-phosphate (R01067, EC 2.2.1.1). Catalysed by transketolase: CIMG_09601.
9) D-Fructose 6-phosphate <=> alpha-D-Glucose 6-phosphate. alpha-D-Glucose 6-phosphate <=> D-Fructose 6-phosphate (R13199, EC 5.3.1.9). Catalysed by glucose-6-phosphate isomerase: CIMG_07844.
10) alpha-D-Glucose 6-phosphate <=> beta-D-Glucose 6-phosphate (R02739, EC 5.3.1.9). Catalysed by glucose-6-phosphate isomerase: CIMG_07844.

## Reaction sequence 2 (genes listed for only part of it)
1) D-Ribulose 5-phosphate + Formaldehyde <=> D-arabino-Hex-3-ulose 6-phosphate. Reaction R05338. No gene is listed for this step.
2) D-arabino-Hex-3-ulose 6-phosphate <=> D-Fructose 6-phosphate. Reaction R05339. No gene is listed for this step.
3) D-Fructose 6-phosphate => D-Fructose 1,6-bisphosphate. ATP + D-Fructose 6-phosphate <=> ADP + D-Fructose 1,6-bisphosphate (R00756, EC 2.7.1.11). Catalysed by 6-phosphofructokinase 1: CIMG_08879.
4) D-Fructose 1,6-bisphosphate <=> D-Glyceraldehyde 3-phosphate. D-Fructose 1,6-bisphosphate <=> Glycerone phosphate + D-Glyceraldehyde 3-phosphate (R01068, EC 4.1.2.13). Catalysed by fructose-bisphosphate aldolase, class II: CIMG_05755, CIMG_03654.

## Further reactions
* D-Ribose 5-phosphate <=> 5-Phospho-alpha-D-ribose 1-diphosphate. ATP + D-Ribose 5-phosphate <=> AMP + 5-Phospho-alpha-D-ribose 1-diphosphate (R01049, EC 2.7.6.1). Catalysed by ribose-phosphate pyrophosphokinase: CIMG_01481, CIMG03505 (CIMG_11136), CIMG_05468.
* D-Xylulose 5-phosphate => D-Glyceraldehyde 3-phosphate. D-Xylulose 5-phosphate + Orthophosphate <=> Acetyl phosphate + D-Glyceraldehyde 3-phosphate + H2O (R01621, EC 4.1.2.9). Catalysed by xylulose-5-phosphate/fructose-6-phosphate phosphoketolase: CIMG_03755.
* D-Fructose 1,6-bisphosphate => D-Fructose 6-phosphate. D-Fructose 1,6-bisphosphate + H2O <=> D-Fructose 6-phosphate + Orthophosphate (R00762, EC 3.1.3.11). Catalysed by fructose-1,6-bisphosphatase I: CIMG_01546.
* alpha-D-Glucose 6-phosphate <=> beta-D-Fructose 6-phosphate (R02740, EC 5.3.1.9). Catalysed by glucose-6-phosphate isomerase: CIMG_07844.
* D-Gluconic acid => 6-Phospho-D-gluconate. ATP + D-Gluconic acid <=> ADP + 6-Phospho-D-gluconate (R01737, EC 2.7.1.12). Catalysed by gluconokinase: CIMG_01633.
* D-Glucono-1,5-lactone => D-Gluconic acid. D-Glucono-1,5-lactone + H2O <=> D-Gluconic acid (R01519, EC 3.1.1.17). Catalysed by gluconolactonase: CIMG_06231.
* D-Ribose <=> D-Ribose 5-phosphate. ATP + D-Ribose <=> ADP + D-Ribose 5-phosphate (R01051, EC 2.7.1.15). Catalysed by ribokinase: CIMG_06461.
* alpha-D-Ribose 1-phosphate <=> D-Ribose 5-phosphate (R01057, EC 5.4.2.2). Catalysed by phosphoglucomutase: CIMG_03640, CIMG_05512.
* 2-Deoxy-D-ribose 5-phosphate <=> D-Glyceraldehyde 3-phosphate. 2-Deoxy-D-ribose 5-phosphate <=> D-Glyceraldehyde 3-phosphate + Acetaldehyde (R01066, EC 4.1.2.4). Catalysed by deoxyribose-phosphate aldolase: CIMG_00461.
* Deoxyribose <=> 2-Deoxy-D-ribose 5-phosphate. 2-Deoxy-D-ribose 5-phosphate + ADP <=> Deoxyribose + ATP (R02750, EC 2.7.1.15). Catalysed by ribokinase: CIMG_06461.

Name of this pathway: Pentose phosphate pathway - Coccidioides immitis
KEGG pathway cim00030
Class: Metabolism > Carbohydrate metabolism

## Modules complete in this genome
* Pentose phosphate pathway (Pentose phosphate cycle) (M00004)
* PRPP biosynthesis, ribose-5P => PRPP (M00005)
* Pentose phosphate pathway, oxidative phase, glucose-6P => ribulose-5P (M00006)
* Pentose phosphate pathway, non-oxidative phase, fructose-6P => ribose-5P (M00007)
